A KEGG organism pathway
Organism: Aneurinibacillus soli (Prokaryotes > Bacteria > Bacilli > Aneurinibacillus)
Derived from the reference map by orthology, which does not show that the pathway is active here.

## Reaction sequence 1
1. 3,4-Dihydroxyphenylacetate <=> 2-Hydroxy-5-carboxymethylmuconate semialdehyde. 3,4-Dihydroxyphenylacetate + Oxygen <=> 2-Hydroxy-5-carboxymethylmuconate semialdehyde (R03303, EC 1.13.11.15). Catalysed by 3,4-dihydroxyphenylacetate 2,3-dioxygenase: hpcB_1 (CB4_02008).
2. 2-Hydroxy-5-carboxymethylmuconate semialdehyde <=> 5-Carboxymethyl-2-hydroxymuconate. 2-Hydroxy-5-carboxymethylmuconate semialdehyde + NAD+ + H2O <=> 5-Carboxymethyl-2-hydroxymuconate + NADH + H+ (R04418, EC 1.2.1.60). Catalysed by 5-carboxymethyl-2-hydroxymuconic-semialdehyde dehydrogenase: amnC_2 (CB4_03563).
3. 5-Carboxymethyl-2-hydroxymuconate <=> 5-Carboxy-2-oxohept-3-enedioate (R04379, EC 5.3.3.10). Catalysed by 5-carboxymethyl-2-hydroxymuconate isomerase: hpcD (CB4_02468).
4. 5-Carboxy-2-oxohept-3-enedioate => 2-Hydroxyhepta-2,4-dienedioate. 5-Carboxy-2-oxohept-3-enedioate <=> 2-Hydroxyhepta-2,4-dienedioate + CO2 (R04380, EC 4.1.1.68). Catalysed by 5-oxopent-3-ene-1,2,5-tricarboxylate decarboxylase / 2-hydroxyhepta-2,4-diene-1,7-dioate isomerase: hpcE_2 (CB4_02466), hpcE_3 (CB4_02467).
5. 2-Hydroxyhepta-2,4-dienedioate <=> 2-Oxohept-3-enedioate. 2-Oxohept-3-enedioate <=> 2-Hydroxyhepta-2,4-dienedioate (R04134, EC 5.3.3.-). Catalysed by 5-oxopent-3-ene-1,2,5-tricarboxylate decarboxylase / 2-hydroxyhepta-2,4-diene-1,7-dioate isomerase: hpcE_2, hpcE_3.

## Further reactions
- L-Tyrosine <=> 3-(4-Hydroxyphenyl)pyruvate. L-Tyrosine + 2-Oxoglutarate <=> 3-(4-Hydroxyphenyl)pyruvate + L-Glutamate (R00734, EC 2.6.1.1, 2.6.1.9). Catalysed by aspartate aminotransferase: CB4_03024; histidinol-phosphate aminotransferase: hisC (CB4_03061).
- 4-Hydroxyphenylacetate => 3,4-Dihydroxyphenylacetate. 4-Hydroxyphenylacetate + Oxygen + NADH + H+ <=> 3,4-Dihydroxyphenylacetate + NAD+ + H2O (R02698, EC 1.14.14.9). Catalysed by 4-hydroxyphenylacetate 3-monooxygenase: CB4_02465, hpaH (CB4_02002).
- Succinate semialdehyde => Succinate. Succinate semialdehyde + NAD+ + H2O <=> Succinate + NADH + H+ (R00713, EC 1.2.1.16). Catalysed by succinate-semialdehyde dehydrogenase / glutarate-semialdehyde dehydrogenase: gabD_1 (CB4_01036).
- Succinate semialdehyde => Succinate. Succinate semialdehyde + NADP+ + H2O <=> Succinate + NADPH + H+ (R00714, EC 1.2.1.16, 1.2.1.79). Catalysed by succinate-semialdehyde dehydrogenase / glutarate-semialdehyde dehydrogenase: gabD_1.
- 3-Hydroxyphenylacetate => 3,4-Dihydroxyphenylacetate. 3-Hydroxyphenylacetate + Oxygen + NADH + H+ <=> 3,4-Dihydroxyphenylacetate + NAD+ + H2O (R03299, EC 1.14.14.9). Catalysed by 4-hydroxyphenylacetate 3-monooxygenase: CB4_02465, hpaH.
- 3,4-Dihydroxyphenylethyleneglycol <=> 3,4-Dihydroxymandelaldehyde. 3,4-Dihydroxyphenylethyleneglycol + NAD+ <=> 3,4-Dihydroxymandelaldehyde + NADH + H+ (R04880, EC 1.1.1.1). Catalysed by alcohol dehydrogenase: mdh_1 (CB4_02145).

This pathway is Tyrosine metabolism - Aneurinibacillus soli.
KEGG pathway asoc00350
Class: Metabolism > Amino acid metabolism

## Modules complete in this genome
- Homoprotocatechuate degradation, homoprotocatechuate => 2-oxohept-3-enedioate (M00533)
